Pathway: Carbapenem biosynthesis - Paracoccus aminophilus
KEGG pathway pami00332
Organism: Paracoccus aminophilus (Prokaryotes > Bacteria > Alphaproteobacteria > Paracoccus)
The steps and any description are KEGG's general ones. This genome's genes are matched to them by orthology.
Class: Metabolism > Biosynthesis of other secondary metabolites

Carbapenems are broad-spectrum beta-lactam antibiotics, which are often considered as the antibiotics of last resort. A naturally occurring carbapenem, thienamycin, was first discovered in Streptomyces cattleya. This diagram shows how a simple carbapenem, carbapenem-3-carboxylate, is synthesized from malonyl-CoA and pyrroline-5-carboxylate. For structurally complex carbapenems, such as thienamycin, olivanic acid, epi-thienamycin and carbapenems of the OA-6129 group, uncertainty remains about the mechanism and timing for the inversion of the C-5 carbapenam bridgehead, the desaturation of the C-2/C-3 bond and the attachment of the C-2 and C-6 side chains.

Reactions:
L-Glutamate => L-Glutamyl 5-phosphate. ATP + L-Glutamate <=> ADP + L-Glutamyl 5-phosphate (R00239, EC 2.7.2.11). Catalysed by glutamate 5-kinase: JCM7686_1631.
L-Glutamyl 5-phosphate => L-Glutamate 5-semialdehyde. L-Glutamate 5-semialdehyde + Orthophosphate + NADP+ <=> L-Glutamyl 5-phosphate + NADPH + H+ (R03313, EC 1.2.1.41). Catalysed by glutamate-5-semialdehyde dehydrogenase: JCM7686_0672.
